# Homologous recombination - Apis florea (little honeybee)
KEGG pathway aflr03440
Organism: Apis florea (little honeybee) (Eukaryotes > Animals > Insects > Hymenoptera)
Projected from a reference pathway through KEGG orthologs, so not all of it need apply to this organism.
Class: Genetic Information Processing > Replication and repair

Homologous recombination (HR) is essential for the accurate repair of DNA double-strand breaks (DSBs), potentially lethal lesions. HR takes place in the late S-G2 phase of the cell cycle and involves the generation of a single-stranded region of DNA, followed by strand invasion, formation of a Holliday junction, DNA synthesis using the intact strand as a template, branch migration and resolution. It is investigated that RecA/Rad51 family proteins play a central role. The breast cancer susceptibility protein Brca2 and the RecQ helicase BLM (Bloom syndrome mutated) are tumor suppressors that maintain genome integrity, at least in part, through HR.

[Interactions and regulation (reference wiring, genes placed by orthology)]
* rad50 binds mre11.
* rad50 is linked to nbs (relation type not given).
* 100872417 [BRIP1] binds mus101.
* 100863361 [BABAM] binds 100871364 [BRE] and 100867108 [BRCC3].
* LOC100866720 binds Sem1.

[Genes]
* PNPase (100869400): LOW QUALITY PROTEIN: polyribonucleotide nucleotidyltransferase 1, mitochondrial [K00962; EC 2.7.7.8]
* Cdk1 (100867345): cyclin-dependent kinase 1 [K02087; EC 2.7.11.22, 2.7.11.23]
* LOC100867059 (100867059): cyclin-dependent kinase 2 [K02206; EC 2.7.11.22]
* 100868591: DNA replication licensing factor Mcm5 isoform X1 [K02209; EC 5.6.2.3]
* Mcm7 (100864678): DNA replication licensing factor Mcm7 [K02210; EC 5.6.2.3]
* dpa (100869961): LOW QUALITY PROTEIN: DNA replication licensing factor MCM4 [K02212; EC 5.6.2.3]
* grp (100863285): serine/threonine-protein kinase grp [K02216; EC 2.7.11.1]
* PolD1 (100867527): DNA polymerase delta catalytic subunit isoform X1 [K02327; EC 2.7.7.7]
* 100868758: DNA polymerase delta small subunit-like [K02328]
* Mcm2 (100872828): DNA replication licensing factor Mcm2 [K02540; EC 5.6.2.3]
* Mcm3 (100870596): LOW QUALITY PROTEIN: DNA replication licensing factor Mcm3 [K02541; EC 5.6.2.3]
* Mcm6 (100867454): DNA replication licensing factor Mcm6 [K02542; EC 5.6.2.3]
* 100865452: cell cycle checkpoint protein RAD1 [K02830; EC 3.1.11.2]
* mtSSB (100863589): single-strand DNA-binding protein [K03111]
* Top3beta (100865034): DNA topoisomerase 3-beta-1 isoform X1 [K03165; EC 5.6.2.1]
* Top3alpha (100869750): LOW QUALITY PROTEIN: DNA topoisomerase 3-alpha [K03165; EC 5.6.2.1]
* 100864354: DNA polymerase delta subunit 3 [K03504]
* LOC100863538 (100863538): DNA repair protein RAD51 [K04482]
* tefu (100868530): LOW QUALITY PROTEIN: serine-protein kinase ATM [K04728; EC 2.7.11.1]
* LOC100872852 (100872852): serine/threonine-protein kinase atr [K06640; EC 2.7.11.1]
* 100867678: ovarian-specific serine/threonine-protein kinase Lok [K06641; EC 2.7.11.1]
* Rad17 (100867191): cell cycle checkpoint protein [K06662]
* RpA-70 (100868472): replication factor A1 [K07466]
* Mlh1 (100872899): DNA mismatch repair protein MLH1 [K08734]
* Msh6 (100867875): DNA mismatch repair protein MSH6 [K08737]
* LOC100866720 (100866720): LOW QUALITY PROTEIN: breast cancer type 2 susceptibility protein [K08775]
* mus81 (100871687): crossover junction endonuclease MUS81 [K08991; EC 3.1.22.-]
* 100866490: ubiquitin-conjugating enzyme E2 N [K10580; EC 2.3.2.23]
* HERC2 (100872930): LOW QUALITY PROTEIN: E3 ubiquitin-protein ligase HERC2 [K10595; EC 2.3.2.26]
* 100867571: LOW QUALITY PROTEIN: E3 ubiquitin-protein ligase RAD18 [K10627; EC 2.3.2.27]
* 100865433: E3 ubiquitin-protein ligase rnf8-B isoform X1 [K10667; EC 2.3.2.27]
* 100864380: LOW QUALITY PROTEIN: BRCA1-associated RING domain protein 1-like [K10683]
* Uev1A (100866253): ubiquitin-conjugating enzyme E2 variant [K10704]
* mus101 (100871007): topoisomerase (DNA) II binding protein 1 [K10728]
* RecQ4 (100868575): LOW QUALITY PROTEIN: ATP-dependent DNA helicase Q4 [K10730; EC 5.6.2.4]
* 100863884: replication factor A3 [K10740]
* Dna2 (100867363): DNA replication ATP-dependent helicase/nuclease DNA2 [K10742; EC 5.6.2.3, 3.1.-.-]
* tos (100870937): exonuclease 1 [K10746; EC 3.1.-.-]
* DNAlig1 (100870560): LOW QUALITY PROTEIN: DNA ligase 1 [K10747; EC 6.5.1.1, 6.5.1.6, 6.5.1.7]
* mre11 (100867636): double-strand break repair protein MRE11 [K10865]
* rad50 (100865842): DNA repair protein RAD50 [K10866; EC 3.6.-.-]
* nbs (105736803): nibrin [K10867]
* Rad51D (100863005): RAD51-like protein 3 [K10871]
* 100869309: DNA repair and recombination protein RAD54 and RAD54-like protein [K10875; EC 5.6.2.-]
* 100866354: DNA repair and recombination protein RAD54B [K10877; EC 5.6.2.-]
* Xrcc2 (105736060): DNA-repair protein XRCC2 [K10879]
* 100864731: DNA-repair protein XRCC3 [K10880]
* Sem1 (100863585): 26S proteasome complex subunit SEM1 [K10881]
* Blm (100871562): Bloom syndrome protein homolog isoform X1 [K10901; EC 5.6.2.4]
* Hus1-like (100864876): HUS1 checkpoint protein [K10903]
* 100873015: RecQ-mediated genome instability protein 1 [K10990]
* Rad9 (100868943): cell cycle checkpoint control protein RAD9A [K10994; EC 3.1.11.2]
* Rtel1 (100871014): regulator of telomere elongation helicase 1 homolog [K11136; EC 5.6.2.3]
* 100866206: histone H2A [K11251]
* His2Av (100867806): histone H2A.V [K11251]
* 100869346: histone H2A [K11251]
* 100871789: histone H2A [K11251]
* 100871907: histone H2A-like [K11251]
* pds5 (100870336): LOW QUALITY PROTEIN: sister chromatid cohesion protein PDS5 homolog B [K11267]
* 100867219: histone H1A, sperm [K11275]
* 100871200: histone H1-like [K11275]
* 100867108: LOW QUALITY PROTEIN: lys-63-specific deubiquitinase BRCC36 [K11864; EC 3.4.19.-]
* 100871364: LOW QUALITY PROTEIN: BRISC and BRCA1-A complex member 2 [K12173]
* slx1 (100867924): structure-specific endonuclease subunit SLX1 [K15078; EC 3.6.1.-]
* Pif1 (100870793): LOW QUALITY PROTEIN: ATP-dependent DNA helicase PIF1 [K15255; EC 5.6.2.3]
* Gen (100869156): holliday junction resolvase GEN1/YEN1 [K15338; EC 3.1.-.-]
* 100872417: LOW QUALITY PROTEIN: Fanconi anemia group J protein homolog [K15362; EC 5.6.2.3]
* 100863361: BRISC and BRCA1-A complex member 1 [K20776]
* 100871414: uncharacterized protein LOC100871414 [K20779; EC 2.3.2.31]
* mu2 (100863090): mediator of DNA damage checkpoint protein 1 [K20780]
* 100863485: tumor suppressor p53-binding protein 1 [K20915]
* 105737366: E3 SUMO-protein ligase NSE2 [K22756; EC 2.3.2.-]
* 100871203: fidgetin-like protein 1 [K22766; EC 5.6.2.-]
* SMC5 (100873009): structural maintenance of chromosomes protein 5 [K22803]
* SMC6 (100864033): structural maintenance of chromosomes protein 6 [K22804]
* Nse1 (105737016): non-structural maintenance of chromosomes element 1 homolog isoform X2 [K22817; EC 2.3.2.27]
* 100871768: non-structural maintenance of chromosomes element 3 [K22823]
* Nse4 (100863064): non-structural maintenance of chromosomes element 4 [K22825]
